beta-Lactam resistance - Paraburkholderia terricola
KEGG pathway pts01501
Organism: Paraburkholderia terricola (Prokaryotes > Bacteria > Betaproteobacteria > Paraburkholderia)
Genes are placed on KEGG's reference pathway by orthology. The organism may not use every step.
Only part of this genome's gene assignments is listed here.
Class: Human Diseases > Drug resistance: antimicrobial

Interactions and regulation (reference wiring, genes placed by orthology)
* CUJ90_31095 [ompU]/CUJ90_31740 [ompU] activates beta-Lactam antibiotics.
* beta-Lactam antibiotics inhibits CUJ90_08790 [mrcA]/CUJ90_09715 [mrcA]/CUJ90_16545 [mrcA], mrdA, CUJ90_15920 [ftsI]/CUJ90_26930 [ftsI] and the complex of CUJ90_03530 [acrB] group (CUJ90_03530 [acrB], CUJ90_07100 [acrB], CUJ90_14860 [acrB], CUJ90_27560 [acrB]) + CUJ90_03535 [acrA] group (CUJ90_03535 [acrA], CUJ90_07095 [acrA], CUJ90_14865 [acrA], CUJ90_27565 [acrA]) + CUJ90_03480 [tolC] group (CUJ90_03480 [tolC], CUJ90_07105 [oprM], CUJ90_11055 [oprM], CUJ90_11825 [oprM], CUJ90_14855 [oprM], CUJ90_18280 [oprM], CUJ90_22770 [oprM], CUJ90_25260 [oprM], CUJ90_26430 [oprM], CUJ90_27125 [oprM]).
* beta-Lactam antibiotics indirectly activates CUJ90_00400 [ampG] and oppB group (oppB, oppD, CUJ90_20975 [oppA], CUJ90_20985 [oppC], CUJ90_20995 [oppF]).
* oppB group indirectly activates CUJ90_13130 [nagZ].
* CUJ90_00400 [ampG] indirectly activates CUJ90_13130 [nagZ].
* CUJ90_22715 [penP] inhibits beta-Lactam antibiotics.

Genes
* CUJ90_13130: beta-N-acetylhexosaminidase [K01207; EC 3.2.1.52]
* CUJ90_03535: efflux RND transporter periplasmic adaptor subunit [K03585]
* CUJ90_07095: efflux transporter periplasmic adaptor subunit [K03585]
* CUJ90_14865: efflux RND transporter periplasmic adaptor subunit [K03585]
* CUJ90_27565: efflux transporter periplasmic adaptor subunit [K03585]
* CUJ90_15920: cell division protein [K03587; EC 3.4.16.4]
* CUJ90_26930: penicillin-binding protein 2 [K03587; EC 3.4.16.4]
* CUJ90_08790: penicillin-binding protein [K05366; EC 2.4.99.28, 3.4.16.4]
* CUJ90_09715: penicillin-binding protein [K05366; EC 2.4.99.28, 3.4.16.4]
* CUJ90_16545: penicillin-binding protein 1A [K05366; EC 2.4.99.28, 3.4.16.4]
* mrdA (CUJ90_00350): penicillin-binding protein 2 [K05515; EC 3.4.16.4]
* CUJ90_00400: AmpG family muropeptide MFS transporter [K08218]
* CUJ90_31095: porin [K08720]
* CUJ90_31740: porin [K08720]
* CUJ90_20995: peptide ABC transporter ATP-binding protein [K10823]
* CUJ90_03480: channel protein TolC [K12340]
* CUJ90_20975: peptide ABC transporter substrate-binding protein [K15580]
* oppB (CUJ90_20980): oligopeptide transporter permease [K15581]
* CUJ90_20985: peptide ABC transporter permease [K15582]
* oppD (CUJ90_20990): ABC transporter ATP-binding protein [K15583]
* CUJ90_22715: class A beta-lactamase [K17836; EC 3.5.2.6]
* CUJ90_03530: nodulation protein NolG [K18138]
* CUJ90_07100: hydrophobe/amphiphile efflux-1 family RND transporter [K18138]
* CUJ90_14860: hydrophobe/amphiphile efflux-1 family RND transporter [K18138]
* CUJ90_27560: RND transporter [K18138]
* CUJ90_07105: RND transporter [K18139]
* CUJ90_11055: MarR family transcriptional regulator [K18139]
* CUJ90_11825: RND transporter [K18139]
* CUJ90_14855: multidrug transporter [K18139]
* CUJ90_18280: RND transporter [K18139]
* CUJ90_22770: hypothetical protein [K18139]
* CUJ90_25260: MarR family transcriptional regulator [K18139]
* CUJ90_26430: fusaric acid resistance protein FusA [K18139]
* CUJ90_27125: multidrug transporter [K18139]
